Organism: Homo sapiens
Modification: phosphorylation
Evidence: text mining, prediction, high-throughput screens or automatic expansion of pathway diagrams; not curated as such by hand; the effect may be indirect

Proteins and sites reported downstream:
BECN1: Ser15 [REACH; PMID 31822666]
CAMKK1: Ser82 [PhosphoNetworks]
[this protein]: Thr145 [REACH; PMID 30660766]; Ser511 [RLIMS-P; PMID 15209507]
PIK3C3: Ser455 [PhosphoNetworks]
PRKACA: Ser140 [PhosphoNetworks]

Upstream protein: CAMKK2
Protein name: Calcium/calmodulin-dependent protein kinase kinase 2